# RNA biosynthesis > RNA polymerase I-dependent transcription > CCG-interacting transcriptional regulator (CBP)

Organism: Saccharum spontaneum
Source: MapMan bin assignment (PLAZA 5.0)

Genes assigned to this bin (2):
- Sspon.01G0028840-2C
- Sspon.01G0028840-1A

Identifier: 15.2.4
Parent bin: RNA biosynthesis > RNA polymerase I-dependent transcription
